MapMan bin: DNA damage response > homologous recombination repair (HR) > Smc5-Smc6 complex > NSE2-SMC5-SMC6 subcomplex
Species: Lolium perenne
Database: MapMan bin assignment (PLAZA 5.0)
Identifier: 14.3.6.1
Parent bin: DNA damage response > homologous recombination repair (HR) > Smc5-Smc6 complex
Child terms with annotated genes: DNA damage response > homologous recombination repair (HR) > Smc5-Smc6 complex > NSE2-SMC5-SMC6 subcomplex > component SMC5 (2); DNA damage response > homologous recombination repair (HR) > Smc5-Smc6 complex > NSE2-SMC5-SMC6 subcomplex > component SMC6 (1); DNA damage response > homologous recombination repair (HR) > Smc5-Smc6 complex > NSE2-SMC5-SMC6 subcomplex > SUMO-ligase component HYP2/NSE2 (1)

DNA damage response > homologous recombination repair (HR) > Smc5-Smc6 complex > NSE2-SMC5-SMC6 subcomplex > component SMC5 (2):
V3.Lp_chr1_0G17936, V3.Lp_chr4_0G19734

DNA damage response > homologous recombination repair (HR) > Smc5-Smc6 complex > NSE2-SMC5-SMC6 subcomplex > component SMC6 (1):
V3.Lp_chr5_0G9926

DNA damage response > homologous recombination repair (HR) > Smc5-Smc6 complex > NSE2-SMC5-SMC6 subcomplex > SUMO-ligase component HYP2/NSE2 (1):
- V3.Lp_chr1_0G18140
